# Tryptophan metabolism - Micavibrio aeruginosavorus ARL-13
KEGG pathway mai00380
Organism: Micavibrio aeruginosavorus ARL-13 (Prokaryotes > Bacteria > Bdellovibrionota > Micavibrio)
Derived from the reference map by orthology, which does not show that the pathway is active here.
Class: Metabolism > Amino acid metabolism

[Reactions]
L-Tryptophan => L-Formylkynurenine. L-Tryptophan + Oxygen <=> L-Formylkynurenine (R00678, EC 1.13.11.11, 1.13.11.52). Catalysed by tryptophan 2,3-dioxygenase: v (MICA_1499); indoleamine 2,3-dioxygenase: MICA_2463.
3-Hydroxyanthranilate => Cinnavalininate. 2 3-Hydroxyanthranilate + 4 Oxygen <=> Cinnavalininate + 2 Superoxide + 2 Hydrogen peroxide + 2 H+ (R02670, EC 1.11.1.21). Catalysed by catalase-peroxidase: katG (MICA_2198).
Indole-3-acetaldehyde => Indole-3-acetate. Indole-3-acetaldehyde + NAD+ + H2O <=> Indole-3-acetate + NADH + H+ (R02678, EC 1.2.1.3). Catalysed by aldehyde dehydrogenase (NAD+): MICA_1476.
2-Oxoadipate => Glutaryl-CoA. 2-Oxoadipate + CoA + NAD+ <=> Glutaryl-CoA + CO2 + NADH + H+ (R01933, EC 1.2.1.-). Catalysed by dihydrolipoyl dehydrogenase: MICA_1293, MICA_663; 2-oxoglutarate dehydrogenase E2 component (dihydrolipoamide succinyltransferase): sucB (MICA_658).
Glutaryl-CoA => Crotonoyl-CoA. Glutaryl-CoA + Electron-transferring flavoprotein <=> Crotonoyl-CoA + Reduced electron-transferring flavoprotein + CO2 (R02488, EC 1.3.8.6). Catalysed by glutaryl-CoA dehydrogenase: gcdH (MICA_984).
Acetoacetyl-CoA => Acetyl-CoA. 2 Acetyl-CoA <=> CoA + Acetoacetyl-CoA (R00238, EC 2.3.1.9). Catalysed by acetyl-CoA C-acetyltransferase: MICA_858, phbA (MICA_962).
5-Hydroxy-L-tryptophan => 5-Hydroxy-N-formylkynurenine. 5-Hydroxy-L-tryptophan + Oxygen <=> 5-Hydroxy-N-formylkynurenine (R02702, EC 1.13.11.52). Catalysed by indoleamine 2,3-dioxygenase: MICA_2463.
5-Hydroxyindoleacetaldehyde => 5-Hydroxyindoleacetate. 5-Hydroxyindoleacetaldehyde + NAD+ + H2O <=> 5-Hydroxyindoleacetate + H+ + NADH (R04903, EC 1.2.1.3). Catalysed by aldehyde dehydrogenase (NAD+): MICA_1476.
Serotonin => Formyl-5-hydroxykynurenamine. Serotonin + Oxygen <=> Formyl-5-hydroxykynurenamine (R02909, EC 1.13.11.52). Catalysed by indoleamine 2,3-dioxygenase: MICA_2463.
Melatonin => Formyl-N-acetyl-5-methoxykynurenamine. Melatonin + Oxygen <=> Formyl-N-acetyl-5-methoxykynurenamine (R03628, EC 1.13.11.52). Catalysed by indoleamine 2,3-dioxygenase: MICA_2463.
